2885351.3 (emmamglass/ProbioticsAndWomensHealth): Pyruvate metabolism
Organism: Hominisplanchenecus faecis
9 reactions and 13 genes.
The model file names no subsystems; reactions are grouped by the subsystem or pathway that their identifiers have in BiGG, VMH, KEGG or MetaCyc, so a group may be only a fragment of its pathway.
The model names genes by KEGG entries, such as cct:CC1_24760. These are probably homologs, not this organism's own genes.

- (R)-S-Lactoylglutathione + H2O <=> GSH + D-Lactate + H+ in the cytosol. Glyoxalase Ii (EC 3.1.2.6), encoded by cct:CC1_24760 or haxi:HAALTHF_35130n or dva:DAD186_09530.
- (R)-S-Lactoylglutathione <=> 2-Oxopropanal + GSH in the cytosol. (R)-S-Lactoylglutathione methylglyoxal-lyase (isomerizing) (EC 4.4.1.5), encoded by csb:CLSA_c34590 or cct:CC1_26510.
- NAD + D-Lactate <=> NADH + Pyruvate + H+ in the cytosol. D-Lactate Dehydrogenase (EC 1.1.1.28), encoded by ebm:SG0102_13240 or byl:A4V09_04380.
- CoA + Pyruvate <=> Acetyl-CoA + Formate in the cytosol. Pyruvate Formate Lyase (EC 2.3.1.54), encoded by rgn:RGna_15515.
- NAD + L-Malate <=> NADH + CO2 + Pyruvate in the cytosol. 'malic' enzyme (EC 1.1.1.38, 1.1.1.39), encoded by bpro:PMF13cell1_01145.
- ATP + Phosphate + Pyruvate => PPi + AMP + Phosphoenolpyruvate + 2 H+ in the cytosol. Ppdk (EC 2.7.9.1), encoded by rto:RTO_08070.
- NTP + Pyruvate <=> NDP + Phosphoenolpyruvate + H+ in the cytosol. NTP:pyruvate O2-phosphotransferase (EC 2.7.1.40), encoded by bhan:CGC63_05635.
- H2O + Acetylphosphate => Phosphate + Acetate + H+ in the cytosol. Acylphosphatase (EC 3.6.1.7), encoded by cso:CLS_11810.
- Oxaloacetate + H+ => CO2 + Pyruvate in the cytosol. Oxaloacetate Carboxy-Lyase (Pyruvate-Forming) (EC 1.1.1.38, 1.1.1.40, 4.1.1.112), encoded by blau:DQQ01_10155.

Genes: cct:CC1_24760, haxi:HAALTHF_35130n, dva:DAD186_09530, rgn:RGna_15515, csb:CLSA_c34590, cct:CC1_26510, ebm:SG0102_13240, byl:A4V09_04380, bpro:PMF13cell1_01145, rto:RTO_08070, cso:CLS_11810, bhan:CGC63_05635, blau:DQQ01_10155